Isopentenyl diphosphate biosynthesis via DXP pathway in Polynucleobacter hirudinilacicola

Class: Isoprenoid biosynthesis. Proteins placed by automatic annotation (unreviewed entries).

Sub-pathway: isopentenyl diphosphate from 1-deoxy-D-xylulose 5-phosphate
Step 1 of 6: 1-deoxy-D-xylulose-5-phosphate reductoisomerase (EC 1.1.1.267). Genes: dxr (B6A14_05950, A0A210RWG6)
  2-C-methyl-D-erythritol 4-phosphate + NADP(+) = 1-deoxy-D-xylulose 5-phosphate + NADPH + H(+) [RHEA:13717]
Step 2 of 6: 2-C-methyl-D-erythritol 4-phosphate cytidylyltransferase (EC 2.7.7.60). Genes: ispD (B6A14_08055, A0A210RXL2)
  2-C-methyl-D-erythritol 4-phosphate + CTP + H(+) = 4-CDP-2-C-methyl-D-erythritol + diphosphate [RHEA:13429]
Step 3 of 6: 4-(cytidine 5'-diphospho)-2-C-methyl-D-erythritol kinase (EC 2.7.1.148). Genes: ispE (B6A14_01055, A0A210S023)
  4-CDP-2-C-methyl-D-erythritol + ATP = 4-CDP-2-C-methyl-D-erythritol 2-phosphate + ADP + H(+) [RHEA:18437]
Step 4 of 6: 2-C-methyl-D-erythritol 2,4-cyclodiphosphate synthase (EC 4.6.1.12). Genes: ispF (B6A14_08060, A0A210RXK9)
  4-CDP-2-C-methyl-D-erythritol 2-phosphate = 2-C-methyl-D-erythritol 2,4-cyclic diphosphate + CMP [RHEA:23864]
Step 5 of 6: (E)-4-hydroxy-3-methylbut-2-enyl-diphosphate synthase (flavodoxin) (EC 1.17.7.3). Genes: ispG (B6A14_06975, A0A210RX71)
  (2E)-4-hydroxy-3-methylbut-2-enyl diphosphate + oxidized [flavodoxin] + H2O + 2 H(+) = 2-C-methyl-D-erythritol 2,4-cyclic diphosphate + reduced [flavodoxin] [RHEA:43604]
Step 6 of 6: 4-hydroxy-3-methylbut-2-enyl diphosphate reductase (EC 1.17.7.4). Genes: ispH (B6A14_05360, A0A210RWA4), ispH (B6A14_06290, A0A210RWW7)
  isopentenyl diphosphate + 2 oxidized [2Fe-2S]-[ferredoxin] + H2O = (2E)-4-hydroxy-3-methylbut-2-enyl diphosphate + 2 reduced [2Fe-2S]-[ferredoxin] + 2 H(+) [RHEA:24488]
  dimethylallyl diphosphate + 2 oxidized [2Fe-2S]-[ferredoxin] + H2O = (2E)-4-hydroxy-3-methylbut-2-enyl diphosphate + 2 reduced [2Fe-2S]-[ferredoxin] + 2 H(+) [RHEA:24825]
